A KEGG organism pathway
Organism: Roseburia rectibacter (Prokaryotes > Bacteria > Clostridia > Roseburia)
Projected from a reference pathway through KEGG orthologs, so not all of it need apply to this organism.

[Reaction sequence 1 (genes listed for only part of it)]
(1) Pyruvate => (R)-2-Methylmalate. Reaction R07399. No gene is listed for this step.
(2) (R)-2-Methylmalate <=> 2-Methylmaleate. (R)-2-Methylmalate <=> 2-Methylmaleate + H2O (R03896, EC 4.2.1.35). Catalysed by 3-isopropylmalate/(R)-2-methylmalate dehydratase large subunit: leuC (H8S51_010740); 3-isopropylmalate/(R)-2-methylmalate dehydratase small subunit: leuD (H8S51_010735).
(3) 2-Methylmaleate <=> D-erythro-3-Methylmalate. 2-Methylmaleate + H2O <=> D-erythro-3-Methylmalate (R03898, EC 4.2.1.35). Catalysed by 3-isopropylmalate/(R)-2-methylmalate dehydratase large subunit: leuC; 3-isopropylmalate/(R)-2-methylmalate dehydratase small subunit: leuD.
(4) D-erythro-3-Methylmalate <=> 2-Oxobutanoate. 2-Oxobutanoate + CO2 + NADH + H+ <=> D-erythro-3-Methylmalate + NAD+ (R00994, EC 1.1.1.85). Catalysed by 3-isopropylmalate dehydrogenase: leuB (H8S51_012830).

[Further reactions]
  Pyruvate => (S)-2-Acetolactate. (S)-2-Acetolactate + CO2 <=> 2 Pyruvate (R00226, EC 2.2.1.6). Catalysed by acetolactate synthase I/II/III large subunit: ilvB (H8S51_004830), ilvB (H8S51_012820); acetolactate synthase I/III small subunit: ilvN (H8S51_004835), ilvN (H8S51_010765).

The pathway described above: C5-Branched dibasic acid metabolism - Roseburia rectibacter
KEGG pathway rrk00660
Class: Metabolism > Carbohydrate metabolism
